A KEGG organism pathway
Organism: Lautropia mirabilis (Prokaryotes > Bacteria > Betaproteobacteria > Lautropia)
Projected from a reference pathway through KEGG orthologs, so not all of it need apply to this organism.
Only part of this genome's gene assignments is listed here.

[Reaction sequence 1 (genes listed for only part of it)]
(1) D-Erythrose 4-phosphate <=> 4-Phospho-D-erythronate. Reaction R01825.
(2) 4-Phospho-D-erythronate <=> 2-Oxo-3-hydroxy-4-phosphobutanoate. Reaction R04210.
(3) 2-Oxo-3-hydroxy-4-phosphobutanoate <=> O-Phospho-4-hydroxy-L-threonine. O-Phospho-4-hydroxy-L-threonine + 2-Oxoglutarate <=> 2-Oxo-3-hydroxy-4-phosphobutanoate + L-Glutamate (R05085, EC 2.6.1.52). Catalysed by phosphoserine aminotransferase: serC (NCTC12852_02409).
(4) O-Phospho-4-hydroxy-L-threonine => 2-Amino-3-oxo-4-phosphonooxybutyrate. O-Phospho-4-hydroxy-L-threonine + NAD+ <=> 2-Amino-3-oxo-4-phosphonooxybutyrate + NADH + H+ (R05681, EC 1.1.1.262). Catalysed by 4-hydroxythreonine-4-phosphate dehydrogenase: pdxA2 (NCTC12852_00605).
(5) 2-Amino-3-oxo-4-phosphonooxybutyrate => 3-Amino-2-oxopropyl phosphate. 2-Amino-3-oxo-4-phosphonooxybutyrate <=> 3-Amino-2-oxopropyl phosphate + CO2 (R07406, EC 1.1.1.262). Catalysed by 4-hydroxythreonine-4-phosphate dehydrogenase: pdxA2.
(6) 3-Amino-2-oxopropyl phosphate => Pyridoxine phosphate. 3-Amino-2-oxopropyl phosphate + 1-Deoxy-D-xylulose 5-phosphate <=> Pyridoxine phosphate + Orthophosphate + 2 H2O (R05838, EC 2.6.99.2). Catalysed by pyridoxine 5-phosphate synthase: pdxJ (NCTC12852_01963).
(7) Pyridoxine phosphate => Pyridoxal phosphate. Pyridoxine phosphate + Oxygen <=> Hydrogen peroxide + Pyridoxal phosphate (R00278, EC 1.4.3.5). Catalysed by pyridoxamine 5'-phosphate oxidase: pdxH (NCTC12852_00556).

[Further reactions]
- O-Phospho-4-hydroxy-L-threonine => 4-Hydroxy-L-threonine. O-Phospho-4-hydroxy-L-threonine + H2O <=> 4-Hydroxy-L-threonine + Orthophosphate (R05086, EC 4.2.3.1). Catalysed by threonine synthase: thrC (NCTC12852_02164).
- Pyridoxal => Pyridoxal phosphate. ATP + Pyridoxal <=> ADP + Pyridoxal phosphate (R00174, EC 2.7.1.35). Catalysed by pyridoxine kinase: pdxK (NCTC12852_01882).
- Pyridoxine <=> Pyridoxal. Pyridoxine + Oxygen <=> Pyridoxal + Hydrogen peroxide (R01711, EC 1.4.3.5). Catalysed by pyridoxamine 5'-phosphate oxidase: pdxH.
- Pyridoxine => Pyridoxine phosphate. ATP + Pyridoxine <=> ADP + Pyridoxine phosphate (R01909, EC 2.7.1.35). Catalysed by pyridoxine kinase: pdxK.
- Pyridoxamine phosphate => Pyridoxal phosphate. Pyridoxamine phosphate + H2O + Oxygen <=> Pyridoxal phosphate + Ammonia + Hydrogen peroxide (R00277, EC 1.4.3.5). Catalysed by pyridoxamine 5'-phosphate oxidase: pdxH.
- Pyridoxamine <=> Pyridoxal. Pyridoxamine + H2O + Oxygen <=> Pyridoxal + Ammonia + Hydrogen peroxide (R01710, EC 1.4.3.5). Catalysed by pyridoxamine 5'-phosphate oxidase: pdxH.
- Pyridoxamine => Pyridoxamine phosphate. ATP + Pyridoxamine <=> ADP + Pyridoxamine phosphate (R02493, EC 2.7.1.35). Catalysed by pyridoxine kinase: pdxK.

The pathway described above: Vitamin B6 metabolism - Lautropia mirabilis
KEGG pathway lmir00750
Class: Metabolism > Metabolism of cofactors and vitamins
